Target: KANSL1L
Organism: Homo sapiens
Evidence: text mining, prediction, high-throughput screens or automatic expansion of pathway diagrams; not curated as such by hand
Identifier: A0AUZ9
Protein name: KAT8 regulatory NSL complex subunit 1-like protein

Text-mined or predicted regulation:
- Transcription factors without a cited paper, each regulates transcription of KANSL1L: CEBPA, CTCF, E2F4, FOXA1, HNF4A, MITF, SOX2, STAT1 [PAZAR, DoRothEA confidence D]; HBP1 [ReMap, DoRothEA confidence D]